Glycerolipid metabolism - Coprococcus sp. ART55/1
KEGG pathway coo00561
Organism: Coprococcus sp. ART55/1 (Prokaryotes > Bacteria > Clostridia > Coprococcus)
Derived from the reference map by orthology, which does not show that the pathway is active here.
Class: Metabolism > Lipid metabolism

## Acylglycerol degradation (module M00098, partly present)
1. Triacylglycerol => 1,2-Diacyl-sn-glycerol. Triacylglycerol + H2O <=> 1,2-Diacyl-sn-glycerol + Fatty acid (R02250, EC 3.1.1.3). Catalysed by triacylglycerol lipase: CCU_21870.
2. 1,2-Diacyl-sn-glycerol => 1-Acylglycerol. 1,2-Diacyl-sn-glycerol + H2O <=> 1-Acylglycerol + Fatty acid (R02687, EC 3.1.1.3). Catalysed by triacylglycerol lipase: CCU_21870.
3. 1-Acylglycerol => Glycerol. Reaction R01351. No gene is listed for this step.

## Further reactions
Acyl phosphate + sn-Glycerol 3-phosphate => 1-Acyl-sn-glycerol 3-phosphate. Acyl phosphate + sn-Glycerol 3-phosphate <=> 1-Acyl-sn-glycerol 3-phosphate + Orthophosphate (R12241, EC 2.3.1.275). Catalysed by acyl phosphate:glycerol-3-phosphate acyltransferase: CCU_27360.
Diglucosyldiacylglycerol => Glycerophosphoglycoglycerolipid. Phosphatidylglycerol + Diglucosyldiacylglycerol <=> 1,2-Diacyl-sn-glycerol + Glycerophosphoglycoglycerolipid (R05081, EC 2.7.8.20). Catalysed by lipoteichoic acid synthase: CCU_22300, CCU_24420.
Digalactosyl-diacylglycerol => 1,2-Diacyl-3-beta-D-galactosyl-sn-glycerol. Digalactosyl-diacylglycerol + H2O <=> 1,2-Diacyl-3-beta-D-galactosyl-sn-glycerol + D-Galactose (R04470, EC 3.2.1.22). Catalysed by alpha-galactosidase: CCU_08830, CCU_19870, CCU_22950, CCU_23620.
alpha-Kojibiosyldiacylglycerol => Glycerophosphoglycoglycerolipid. Phosphatidylglycerol + alpha-Kojibiosyldiacylglycerol <=> 1,2-Diacyl-sn-glycerol + Glycerophosphoglycoglycerolipid (R10849, EC 2.7.8.20). Catalysed by lipoteichoic acid synthase: CCU_22300, CCU_24420.
Acyl-[acyl-carrier protein] => Acyl phosphate. Acyl-[acyl-carrier protein] + Orthophosphate <=> Acyl phosphate + Acyl-carrier protein (R12240, EC 2.3.1.274). Catalysed by phosphate acyltransferase: CCU_26830.
